MapMan bin: Nucleotide metabolism > pyrimidines > catabolism > beta-ureidopropionase (PYD3)
Species: Davidia involucrata
Database: MapMan bin assignment (PLAZA 5.0)
Identifier: 6.2.4.5
Parent bin: Nucleotide metabolism > pyrimidines > catabolism

Genes assigned to this bin (1):
- Dinv24147
